Pentose phosphate pathway in Methyloceanibacter marginalis R 67177
Subsystem of EMBL GEMs Methyloceanibacter marginalis R 67177, a genome-scale metabolic model of Methyloceanibacter marginalis R 67177. It holds 7 reactions and 7 genes.
The model file names no subsystems; reactions are grouped by the subsystem or pathway that their identifiers have in BiGG, VMH, KEGG or MetaCyc, so a group may be only a fragment of its pathway.

1. Glucose 6-phosphate dehydrogenase, EC 1.1.1.49
   D-Glucose 6-phosphate + NADP+ ⇌ 6-phospho-D-glucono-1,5-lactone + H+ + NADPH  (cytosol)
   Genes: WP_069624558.1

2. 6-phosphogluconolactonase, EC 3.1.1.31
   6-phospho-D-glucono-1,5-lactone + H2O → 6-Phospho-D-gluconate + H+  (cytosol)
   Genes: WP_083238241.1

3. Phosphogluconate dehydrogenase, EC 1.1.1.44
   6-Phospho-D-gluconate + NADP+ → CO2 + NADPH + D-Ribulose 5-phosphate  (cytosol)
   Genes: WP_069625121.1

4. Ribulose 5-phosphate 3-epimerase, EC 5.1.3.1
   D-Ribulose 5-phosphate ⇌ D-Xylulose 5-phosphate  (cytosol)
   Genes: WP_069623064.1 or WP_083238344.1

5. Transketolase, EC 2.2.1.1
   Alpha-D-Ribose 5-phosphate + D-Xylulose 5-phosphate ⇌ Glyceraldehyde 3-phosphate + Sedoheptulose 7-phosphate  (cytosol)
   Genes: WP_069623066.1

6. Transaldolase, EC 2.2.1.2
   Glyceraldehyde 3-phosphate + Sedoheptulose 7-phosphate ⇌ D-Erythrose 4-phosphate + D-Fructose 6-phosphate  (cytosol)
   Genes: WP_069624556.1

7. Transketolase, EC 2.2.1.1
   D-Erythrose 4-phosphate + D-Xylulose 5-phosphate ⇌ D-Fructose 6-phosphate + Glyceraldehyde 3-phosphate  (cytosol)
   Genes: WP_069623066.1

Genes: WP_069624558.1, WP_069625121.1, WP_083238241.1, WP_069623064.1, WP_083238344.1, WP_069624556.1, WP_069623066.1